Glutamine biosynthesis in Pseudarthrobacter chlorophenolicus A6

Genome GCF_000022025.1 (Actinomycetota); 6 of 6 orthologous groups present.

- GdhA, Glutamate dehydrogenase (COG0334; EC 1.4.1.2;EC 1.4.1.4): ACHL_RS17925 (WP_015938727.1, 445 aa)
  L-glutamate + NAD(+) + H2O = 2-oxoglutarate + NH4(+) + NADH + H(+); L-glutamate + NADP(+) + H2O = 2-oxoglutarate + NH4(+) + NADPH + H(+)
- GlnA, Glutamine synthetase (COG0174; EC 6.3.1.2): ACHL_RS08020 (WP_015936799.1, 446 aa), ACHL_RS08035 (WP_015936802.1, 474 aa), ACHL_RS17660 (WP_015938675.1, 480 aa)
  L-glutamate + NH4(+) + ATP = L-glutamine + ADP + phosphate + H(+)
- GltB1, Glutamate synthase domain 1 (COG0067; EC 1.4.1.13): ACHL_RS08530 (WP_015936893.1, 1537 aa), ACHL_RS17655 (WP_015938674.1, 302 aa)
  2 L-glutamate + NADP(+) = L-glutamine + 2-oxoglutarate + NADPH + H(+)
- GltB2, Glutamate synthase domain 2 (COG0069; EC 1.4.1.13): ACHL_RS08530 (WP_015936893.1, 1537 aa), ACHL_RS17645 (WP_015938672.1, 458 aa)
  2 L-glutamate + NADP(+) = L-glutamine + 2-oxoglutarate + NADPH + H(+)
- GltB3, Glutamate synthase domain 3 (COG0070; EC 1.4.1.13): ACHL_RS08530 (WP_015936893.1, 1537 aa), ACHL_RS17650 (WP_015938673.1, 242 aa)
  2 L-glutamate + NADP(+) = L-glutamine + 2-oxoglutarate + NADPH + H(+)
- GltD, NADPH-dependent glutamate synthase small chain (COG0493; EC 1.4.1.13): ACHL_RS08535 (WP_015936894.1, 485 aa), ACHL_RS14095 (WP_015937951.1, 480 aa), ACHL_RS14205 (WP_015937972.1, 488 aa)
  2 L-glutamate + NADP(+) = L-glutamine + 2-oxoglutarate + NADPH + H(+)
